One subsystem of Lelliottia_amnigena_S31_bc31_testmultiplegenomes (TheMEMOLab/SalmonMicrobialGenomeAtlas_SMGA), a genome-scale metabolic model of Lelliottia amnigena: 6 reactions and 23 genes.

1. Acetoacetyl Coenzyme A:Acetate Coa-Transferase, EC 6.2.1.16
   Acetoacetate + ATP + CoA -> Acetoacetyl-CoA + AMP + Diphosphate  (cytosol)
   Genes: Lelliottia_amnigena_S31_bc31__testmultiplegenomes.RAST.CDS.5435 or Lelliottia_amnigena_S31_bc31__testmultiplegenomes.RAST.CDS.7868 or Lelliottia_amnigena_S31_bc31__testmultiplegenomes.RAST.CDS.7867

2. Acylyl-CoA reductase
   H+ + NADPH + acryloyl-CoA(4-) <-> NADP+ + Propanoyl-CoA  (cytosol)
   Genes: Lelliottia_amnigena_S31_bc31__testmultiplegenomes.RAST.CDS.2963 or Lelliottia_amnigena_S31_bc31__testmultiplegenomes.RAST.CDS.2962

3. Phosphate acetyltransferase, EC 2.3.1.222, 2.3.1.8
   phosphate + Propanoyl-CoA -> CoA + Propanoyl phosphate  (cytosol)
   Genes: Lelliottia_amnigena_S31_bc31__testmultiplegenomes.RAST.CDS.6984 or Lelliottia_amnigena_S31_bc31__testmultiplegenomes.RAST.CDS.6986 or Lelliottia_amnigena_S31_bc31__testmultiplegenomes.RAST.CDS.6985 or Lelliottia_amnigena_S31_bc31__testmultiplegenomes.RAST.CDS.6987

4. Propionate kinase, EC 2.7.2.15
   ADP + Propanoyl phosphate <-> ATP + Propionate  (cytosol)
   Genes: Lelliottia_amnigena_S31_bc31__testmultiplegenomes.RAST.CDS.3180 or Lelliottia_amnigena_S31_bc31__testmultiplegenomes.RAST.CDS.3181

5. 2-Methylisocitrate Dehydratase, EC 4.2.1.99
   (Z)-but-2-ene-1,2,3-tricarboxylate + H2O <-> (2S,3R)-3-hydroxybutane-1,2,3-tricarboxylate  (cytosol)
   Genes: Lelliottia_amnigena_S31_bc31__testmultiplegenomes.RAST.CDS.4536 or Lelliottia_amnigena_S31_bc31__testmultiplegenomes.RAST.CDS.4535 or Lelliottia_amnigena_S31_bc31__testmultiplegenomes.RAST.CDS.4537 or Lelliottia_amnigena_S31_bc31__testmultiplegenomes.RAST.CDS.921 or Lelliottia_amnigena_S31_bc31__testmultiplegenomes.RAST.CDS.4533

6. 2-Oxobutanoate formate lyase, EC 2.3.1, 2.3.1.54
   2-Oxobutanoate + CoA -> Formate + Propanoyl-CoA  (cytosol)
   Genes: (Lelliottia_amnigena_S31_bc31__testmultiplegenomes.RAST.CDS.3183 or Lelliottia_amnigena_S31_bc31__testmultiplegenomes.RAST.CDS.6012 or Lelliottia_amnigena_S31_bc31__testmultiplegenomes.RAST.CDS.5809 or Lelliottia_amnigena_S31_bc31__testmultiplegenomes.RAST.CDS.5810 or Lelliottia_amnigena_S31_bc31__testmultiplegenomes.RAST.CDS.5808 or Lelliottia_amnigena_S31_bc31__testmultiplegenomes.RAST.CDS.6011 or Lelliottia_amnigena_S31_bc31__testmultiplegenomes.RAST.CDS.3182) or (Lelliottia_amnigena_S31_bc31__testmultiplegenomes.RAST.CDS.3183 or Lelliottia_amnigena_S31_bc31__testmultiplegenomes.RAST.CDS.3182)

Genes: Lelliottia_amnigena_S31_bc31__testmultiplegenomes.RAST.CDS.5435, Lelliottia_amnigena_S31_bc31__testmultiplegenomes.RAST.CDS.7868, Lelliottia_amnigena_S31_bc31__testmultiplegenomes.RAST.CDS.7867, Lelliottia_amnigena_S31_bc31__testmultiplegenomes.RAST.CDS.2963, Lelliottia_amnigena_S31_bc31__testmultiplegenomes.RAST.CDS.2962, Lelliottia_amnigena_S31_bc31__testmultiplegenomes.RAST.CDS.4536, Lelliottia_amnigena_S31_bc31__testmultiplegenomes.RAST.CDS.4535, Lelliottia_amnigena_S31_bc31__testmultiplegenomes.RAST.CDS.4537, Lelliottia_amnigena_S31_bc31__testmultiplegenomes.RAST.CDS.921, Lelliottia_amnigena_S31_bc31__testmultiplegenomes.RAST.CDS.4533, Lelliottia_amnigena_S31_bc31__testmultiplegenomes.RAST.CDS.3183, Lelliottia_amnigena_S31_bc31__testmultiplegenomes.RAST.CDS.6012, Lelliottia_amnigena_S31_bc31__testmultiplegenomes.RAST.CDS.5809, Lelliottia_amnigena_S31_bc31__testmultiplegenomes.RAST.CDS.5810, Lelliottia_amnigena_S31_bc31__testmultiplegenomes.RAST.CDS.5808, Lelliottia_amnigena_S31_bc31__testmultiplegenomes.RAST.CDS.6011, Lelliottia_amnigena_S31_bc31__testmultiplegenomes.RAST.CDS.3182, Lelliottia_amnigena_S31_bc31__testmultiplegenomes.RAST.CDS.3180, Lelliottia_amnigena_S31_bc31__testmultiplegenomes.RAST.CDS.3181, Lelliottia_amnigena_S31_bc31__testmultiplegenomes.RAST.CDS.6984, Lelliottia_amnigena_S31_bc31__testmultiplegenomes.RAST.CDS.6986, Lelliottia_amnigena_S31_bc31__testmultiplegenomes.RAST.CDS.6985, Lelliottia_amnigena_S31_bc31__testmultiplegenomes.RAST.CDS.6987

Subsystem: Propanoate metabolism